# Protein translocation > nucleus > nucleocytoplasmic transport > cargo receptor activities > export karyopherin (XPO3/XPOT)

Organism: Tarenaya hassleriana
Source: MapMan bin assignment (PLAZA 5.0)

Genes assigned to this bin (2):
- THA.LOC104812251
- THA.LOC104808055

Identifier: 23.5.1.2.11
Parent bin: Protein translocation > nucleus > nucleocytoplasmic transport > cargo receptor activities
